A KEGG organism pathway
Organism: Condylostylus longicornis (Eukaryotes > Animals > Insects > Diptera)
Derived from the reference map by orthology, which does not show that the pathway is active here.

## Genes
  mRpS2 (129616231): 28S ribosomal protein S2, mitochondrial [K02967]
  mRpS5 (129609690): 28S ribosomal protein S5, mitochondrial [K02988]
  mRpS6 (129615428): probable 28S ribosomal protein S6, mitochondrial [K02990]
  mRpS7 (129615315): 28S ribosomal protein S7, mitochondrial [K02992]
  mRpS9 (129609516): 28S ribosomal protein S9, mitochondrial [K02996]
  mRpS10 (129613060): 28S ribosomal protein S10, mitochondrial [K02946]
  mRpS11 (129608801): 30S ribosomal protein S11 [K02948]
  129611417: 40S ribosomal protein S12, mitochondrial [K02950]
  mRpS14 (129616196): 28S ribosomal protein S14, mitochondrial isoform X1 [K02954]
  bonsai (129615752): 28S ribosomal protein S15, mitochondrial [K02956]
  mRpS16 (129610883): probable 28S ribosomal protein S16, mitochondrial [K02959]
  mRpS17 (129610385): 28S ribosomal protein S17, mitochondrial [K02961]
  mRpS18C (129611930): 28S ribosomal protein S18c, mitochondrial [K02963]
  mRpS18A (129616187): 28S ribosomal protein S18a, mitochondrial [K02963]
  mRpS21 (129613933): 28S ribosomal protein S21, mitochondrial [K02970]
  RpS2 (129613156): 40S ribosomal protein S2 [K02981]
  129617683: 40S ribosomal protein S2-like [K02981]
  RpS3 (129609584): 40S ribosomal protein S3 [K02985]
  RpS3A (129609298): 40S ribosomal protein S3a [K02984]
  RpS4 (129612806): 40S ribosomal protein S4 [K02987]
  129611431: 40S ribosomal protein S5 [K02989]
  RpS6 (129615144): 40S ribosomal protein S6 [K02991]
  RpS7 (129605216): 40S ribosomal protein S7 [K02993]
  RpS8 (129607335): 40S ribosomal protein S8 [K02995]
  RpS9 (129607367): 40S ribosomal protein S9 [K02997]
  129617549: uncharacterized protein LOC129617549 [K02997]
  RpS10b (129605404): 40S ribosomal protein S10b [K02947]
  RpS11 (129614198): 40S ribosomal protein S11 [K02949]
  RpS12 (129609106): 40S ribosomal protein S12 [K02951]
  RpS13 (129607998): 40S ribosomal protein S13 [K02953]
  129613177: 40S ribosomal protein S14 [K02955]
  RpS15 (129616031): uncharacterized protein LOC129616031 [K02958]
  129605441: 40S ribosomal protein S15Aa [K02957]
  129616680: 40S ribosomal protein S15a-like [K02957]
  129616681: 40S ribosomal protein S15a-like [K02957]
  RpS16 (129605273): 40S ribosomal protein S16 [K02960]
  RpS17 (129614779): 40S ribosomal protein S17 [K02962]
  RpS18 (129606282): 40S ribosomal protein S18 isoform X1 [K02964]
  RpS19a (129611384): 40S ribosomal protein S19a [K02966]
  129616529: 40S ribosomal protein S20 [K02969]
  129616532: 40S ribosomal protein S20 [K02969]
  RpS21 (129615492): 40S ribosomal protein S21 [K02971]
  RpS23 (129606328): 40S ribosomal protein S23 [K02973]
  129617865: LOW QUALITY PROTEIN: 40S ribosomal protein S23-like [K02973]
  RpS24 (129612259): 40S ribosomal protein S24 [K02974]
  RpS25 (129609700): 40S ribosomal protein S25 [K02975]
  RpS26 (129613378): 40S ribosomal protein S26 [K02976]
  RpS27 (129610056): 40S ribosomal protein S27 [K02978]
  RpS27A (129614845): ubiquitin-40S ribosomal protein S27a [K02977]
  RpS28b (129619069): 40S ribosomal protein S28 [K02979]
  RpS29 (129614364): 40S ribosomal protein S29 [K02980]
  RpS30 (129607131): FAU ubiquitin-like and ribosomal protein S30 [K02983]
  sta (129606252): 40S ribosomal protein SA [K02998]
  mRpL1 (129608364): 39S ribosomal protein L1, mitochondrial [K02863]
  mRpL2 (129613000): 39S ribosomal protein L2, mitochondrial [K02886]
  mRpL3 (129612797): 39S ribosomal protein L3, mitochondrial [K02906]
  mRpL4 (129615922): 39S ribosomal protein L4, mitochondrial [K02926]
  mRpL12 (129614863): 39S ribosomal protein L12, mitochondrial [K02935]
  mRpL9 (129607140): 39S ribosomal protein L9, mitochondrial [K02939]
  mRpL10 (129615008): 39S ribosomal protein L10, mitochondrial [K02864]
  mRpL11 (129610711): 39S ribosomal protein L11, mitochondrial [K02867]
  mRpL13 (129616209): 39S ribosomal protein L13, mitochondrial [K02871]
  mRpL15 (129605949): 39S ribosomal protein L15, mitochondrial [K02876]
  mRpL16 (129619081): 39S ribosomal protein L16, mitochondrial [K02878]
  mRpL17 (129611409): 39S ribosomal protein L17, mitochondrial [K02879]
  mRpL18 (129607712): 39S ribosomal protein L18, mitochondrial [K02881]
  mRpL19 (129616136): 39S ribosomal protein L19, mitochondrial [K02884]
  mRpL20 (129613457): 39S ribosomal protein L20, mitochondrial [K02887]
  mRpL21 (129613994): 39S ribosomal protein L21, mitochondrial [K02888]
  mRpL22 (129605478): 39S ribosomal protein L22, mitochondrial [K02890]
  129616324: 39S ribosomal protein L23, mitochondrial-like [K02892]
  129616325: LOW QUALITY PROTEIN: probable 39S ribosomal protein L23, mitochondrial [K02892]
  mRpL24 (129616195): probable 39S ribosomal protein L24, mitochondrial [K02895]
  mRpL27 (129605261): 50S ribosomal protein L27 [K02899]
  mRpL28 (129608316): 39S ribosomal protein L28, mitochondrial [K02902]
  mRpL30 (129618430): 39S ribosomal protein L30, mitochondrial [K02907]
  mRpL32 (129605785): 39S ribosomal protein L32, mitochondrial [K02911]
  mRpL33 (129607722): 39S ribosomal protein L33, mitochondrial [K02913]
  mRpL34 (129608272): 39S ribosomal protein L34, mitochondrial [K02914]
  mRpL35 (129608804): 39S ribosomal protein L35, mitochondrial [K02916]
  mRpL36 (129612852): uncharacterized protein LOC129612852 [K02919]
  RpL3 (129608965): 60S ribosomal protein L3 isoform X1 [K02925]
  RpL4 (129609085): 60S ribosomal protein L4 [K02930]
  RpL5 (129609422): 60S ribosomal protein L5 [K02932]
  129617453: 60S ribosomal protein L5-like [K02932]
  RpL6 (129611323): 60S ribosomal protein L6 [K02934]
  RpL7-like (129605236): 60S ribosomal protein L7 [K02937]
  RpL7 (129612393): 60S ribosomal protein L7 [K02937]
  RpL7A (129605330): 60S ribosomal protein L7a [K02936]
  129617454: 60S ribosomal protein L7a-like [K02936]
  RpL8 (129612769): 60S ribosomal protein L8 [K02938]
  RpL9 (129615296): 60S ribosomal protein L9 [K02940]
  RpL10 (129613328): 60S ribosomal protein L10 [K02866]
  RpL10Ab (129605241): 60S ribosomal protein L10a-2 [K02865]
  RpL11 (129619303): 60S ribosomal protein L11 [K02868]
  RpL12 (129606524): 60S ribosomal protein L12 [K02870]
  RpL13 (129615865): 60S ribosomal protein L13 [K02873]
  RpL13A (129613078): 60S ribosomal protein L13a [K02872]
  RpL14 (129610153): 60S ribosomal protein L14 [K02875]
  RpL15 (129618475): 60S ribosomal protein L15 [K02877]
  RpL17 (129611340): 60S ribosomal protein L17 [K02880]
  129617114: 60S ribosomal protein L17-like [K02880]
  RpL18 (129608597): 60S ribosomal protein L18 [K02883]
  RpL18A (129614191): 60S ribosomal protein L18a [K02882]
  RpL19 (129607306): 60S ribosomal protein L19 [K02885]
  RpL21 (129612262): 60S ribosomal protein L21 [K02889]
  RpL23 (129607206): 60S ribosomal protein L23 [K02894]
  RpL23A (129613903): 60S ribosomal protein L23a [K02893]
  RpL24-like (129607865): probable ribosome biogenesis protein RLP24 [K02896]
  RpL24 (129615737): 60S ribosomal protein L24 [K02896]
  RpL26 (129614939): 60S ribosomal protein L26 [K02898]
  RpL27 (129611616): 60S ribosomal protein L27 [K02901]
  RpL27A (129610246): 60S ribosomal protein L27a [K02900]
  RpL28 (129609099): 60S ribosomal protein L28 [K02903]
  RpL29 (129610979): 60S ribosomal protein L29 [K02905]
  RpL30 (129615669): 60S ribosomal protein L30 [K02908]
  RpL31 (129606390): 60S ribosomal protein L31 [K02910]
  RpL32 (129606543): 60S ribosomal protein L32 [K02912]
  129611092: 60S ribosomal protein L34-like [K02915]
  RpL35 (129613190): 60S ribosomal protein L35 [K02918]
  RpL35A (129615680): 60S ribosomal protein L35a [K02917]
  RpL36 (129614548): 60S ribosomal protein L36 [K02920]
  RpL37a (129614350): probable 60S ribosomal protein L37-A [K02922]
  RpL37A (129608765): 60S ribosomal protein L37a [K02921]
  129617002: 60S ribosomal protein L37a-like [K02921]
  RpL38 (129610071): 60S ribosomal protein L38 [K02923]
  129618444: 60S ribosomal protein L39 [K02924]
  RpL39 (129606415): 60S ribosomal protein L39 [K02924]
  RpL40 (129608707): ubiquitin-60S ribosomal protein L40 [K02927]
  RpL36A (129615261): 60S ribosomal protein L44 [K02929]
  RpLP0 (129610178): 60S acidic ribosomal protein P0 [K02941]
  RpLP1 (129615294): 60S acidic ribosomal protein P1 [K02942]
  RpLP2 (129615970): 60S acidic ribosomal protein P2 [K02943]

Name of this pathway: Ribosome - Condylostylus longicornis
KEGG pathway clon03010
Class: Genetic Information Processing > Translation
